UMP biosynthesis via de novo pathway in Aurantiacibacter luteus

Class: Pyrimidine metabolism. Proteins placed by automatic annotation (unreviewed entries).

Sub-pathway: (S)-dihydroorotate from bicarbonate
Step 1 of 3: carbamoyl-phosphate synthase (glutamine-hydrolyzing) (EC 6.3.5.5); glutaminase (EC 3.5.1.2). Genes: carA (AAW00_04075, A0A0G9MXT4)
  hydrogencarbonate + L-glutamine + 2 ATP + H2O = carbamoyl phosphate + L-glutamate + 2 ADP + phosphate + 2 H(+) [RHEA:18633]
  L-glutamine + H2O = L-glutamate + NH4(+) [RHEA:15889]
Step 1 of 3: carbamoyl-phosphate synthase (glutamine-hydrolyzing) (EC 6.3.5.5); carbamoyl-phosphate synthase (ammonia) (EC 6.3.4.16). Genes: carB (AAW00_04065, A0A0G9MXZ2)
  hydrogencarbonate + L-glutamine + 2 ATP + H2O = carbamoyl phosphate + L-glutamate + 2 ADP + phosphate + 2 H(+) [RHEA:18633]
  hydrogencarbonate + NH4(+) + 2 ATP = carbamoyl phosphate + 2 ADP + phosphate + 2 H(+) [RHEA:18029]
Step 2 of 3: aspartate carbamoyltransferase (EC 2.1.3.2). Genes: pyrB (AAW00_13285, A0A0G9MNX0)
  carbamoyl phosphate + L-aspartate = N-carbamoyl-L-aspartate + phosphate + H(+) [RHEA:20013]
Step 3 of 3: dihydroorotase (EC 3.5.2.3). Genes: pyrC (AAW00_00640, A0A0G9MWD7)
  (S)-dihydroorotate + H2O = N-carbamoyl-L-aspartate + H(+) [RHEA:24296]

Sub-pathway: orotate from (S)-dihydroorotate (quinone route)
Step 1 of 1: dihydroorotate dehydrogenase (quinone) (EC 1.3.5.2). Genes: pyrD (AAW00_08560, A0A0G9MZY9)
  (S)-dihydroorotate + a quinone = orotate + a quinol [RHEA:30187]

Sub-pathway: UMP from orotate
Step 1 of 2: orotate phosphoribosyltransferase (EC 2.4.2.10). Genes: pyrE (AAW00_00520, A0A0G9N373)
  orotidine 5'-phosphate + diphosphate = orotate + 5-phospho-alpha-D-ribose 1-diphosphate [RHEA:10380]
Step 2 of 2: orotidine-5'-phosphate decarboxylase (EC 4.1.1.23). Genes: AAW00_05220 (A0A0G9MZ08)
  orotidine 5'-phosphate + H(+) = UMP + CO2 [RHEA:11596]
